Organism: Cryobacterium glaciale. Proteins placed by automatic annotation (unreviewed entries).

Sub-pathway: (S)-malate from isocitrate
Step 2 of 2: malate synthase (EC 2.3.3.9). Genes: aceB (E3O06_01060, A0A4R8V3Y9)
  glyoxylate + acetyl-CoA + H2O = (S)-malate + CoA + H(+) [RHEA:18181]

Pathway: glyoxylate cycle (carbohydrate metabolism) in Cryobacterium glaciale.
